Pathway: Hormone signaling - Ptychodera flava
KEGG pathway pfll04081
Organism: Ptychodera flava (Eukaryotes > Animals > other Deuterostomes > Hemichordates)
Derived from the reference map by orthology, which does not show that the pathway is active here.
Class: Environmental Information Processing > Signaling molecules and interaction

Interactions and regulation (reference wiring, genes placed by orthology)
- Key: -> activation, -| inhibition, => induced expression, =| repressed expression, --- binding, -+- dissociation, ..> indirect effect, -/- lost interaction, ... state change.
- 139134276 [TRHR]/139148403 [TRHR]/139149292 [TRHR] -> 139123498 [GNAQ] group (139123498 [GNAQ], 139120274 [GNA14], 139136760 [GNB1], 139121254 [GNB5], 139152299 [GNG13])
- 139123498 [GNAQ] group -> 139149802 [PLCB]/139149803 [PLCB]
- Urodilatin -> 139116815 [NPR1] group (139116815 [NPR1], 139117290 [NPR1], 139117469 [NPR1], 139117470 [NPR1], 139117471 [NPR1], 139118041 [NPR1], 139118043 [NPR1], 139120716 [NPR1], 139129010 [NPR1], 139142280 [NPR1], 139145040 [NPR1], 139145212 [NPR1], 139146043 [NPR1], 139146187 [NPR1], 139148211 [NPR1], 139152511 [NPR1])
- 139116815 [NPR1] group -> 3',5'-Cyclic GMP
- 3',5'-Cyclic GMP -> 139122536 [PRKG1]/139122648 [PRKG1]
- 139120275 [SSTR1] group (139120275 [SSTR1], 139120990 [SSTR2], 139121828 [SSTR2], 139121854 [SSTR2], 139121873 [SSTR2], 139121874 [SSTR2], 139122006 [SSTR2], 139122158 [SSTR2], 139133075 [SSTR2], 139134317 [SSTR2], 139147881 [SSTR2], 139151106 [SSTR2], 139151560 [SSTR2], 139116374 [SSTR4], 139116391 [SSTR4], 139121692 [SSTR4], 139121729 [SSTR4], 139121853 [SSTR4], 139133951 [SSTR4], 139134456 [SSTR4], 139134499 [SSTR4], 139134881 [SSTR4], 139134946 [SSTR4], 139136071 [SSTR4], 139136260 [SSTR4], 139138987 [SSTR4], 139142267 [SSTR4], 139151825 [SSTR4], 139120755 [SSTR5], 139121726 [SSTR5], 139134219 [SSTR5], 139134947 [SSTR5], 139136034 [SSTR5], 139151184 [SSTR5], 139152854 [SSTR5]) -> 139114400 [GNAI] group (139114400 [GNAI], 139134928 [GNAI], 139134932 [GNAI], 139147517 [GNAO], 139136760 [GNB1], 139121254 [GNB5], 139152299 [GNG13])
- 139114400 [GNAI] group -| 139148327 [ADCY2] group (139148327 [ADCY2], 139115848 [ADCY3], 139140483 [ADCY5], 139115847 [ADCY8], 139130742 [ADCY9])
- 139148327 [ADCY2] group -> 3',5'-Cyclic AMP
- 3',5'-Cyclic AMP -> 139138282 [PKA]
- 139121871 [GNRHR]/139122139 [GNRHR] -> 139123498 [GNAQ] group; 139137277 [GNAS] group (139137277 [GNAS], 139148296 [GNAS], 139136760 [GNB1], 139121254 [GNB5], 139152299 [GNG13])
- 139137277 [GNAS] group -> 139148327 [ADCY2] group
- 139114704 [CRHR1]/139140635 [CRHR2] -> 139123498 [GNAQ] group; 139114400 [GNAI] group; 139137277 [GNAS] group
- L-Noradrenaline/L-Adrenaline -> 139120296 [ADRA1A] group (139120296 [ADRA1A], 139143601 [ADRA1A], 139145473 [ADRA1A], 139146118 [ADRA1A], 139121441 [ADRA1B], 139136205 [ADRA1B]); 139137291 [ADRA2A]/139120221 [ADRA2C]; 139138040 [ADRB1] group (139138040 [ADRB1], 139139462 [ADRB1], 139145108 [ADRB1], 139146065 [ADRB1], 139147042 [ADRB1], 139120475 [ADRB2], 139120929 [ADRB2], 139122820 [ADRB2], 139125712 [ADRB2], 139132698 [ADRB2], 139150984 [ADRB2], 139150985 [ADRB2], 139116280 [ADRB3])
- 139138040 [ADRB1] group -> 139137277 [GNAS] group; 139114400 [GNAI] group
- 139137291 [ADRA2A]/139120221 [ADRA2C] -> 139114400 [GNAI] group
- 139120296 [ADRA1A] group -> 139123498 [GNAQ] group
- 139138783 [NPR2] -> 3',5'-Cyclic GMP
- 139124427 [HCRTR2] group (139124427 [HCRTR2], 139133512 [HCRTR2], 139133513 [HCRTR2], 139133514 [HCRTR2], 139133515 [HCRTR2]) -> 139123498 [GNAQ] group; 139137277 [GNAS] group
- 139119632 [PRLHR]/139120184 [PRLHR] -> 139123498 [GNAQ] group; 139114400 [GNAI] group
- Dopamine -> 139120624 [DRD1] group (139120624 [DRD1], 139120631 [DRD1], 139120634 [DRD1], 139147038 [DRD1], 139120220 [DRD5], 139123040 [DRD5], 139130860 [DRD5]); 139136813 [DRD2]/139148816 [DRD3]; the complex of 139120631 [DRD1] group (139120624 [DRD1], 139120631 [DRD1], 139120634 [DRD1], 139147038 [DRD1]) + 139136813 [DRD2]
- 139136813 [DRD2]/139148816 [DRD3] -> 139114400 [GNAI] group
- 139120624 [DRD1] group -> 139137277 [GNAS] group
- 139120631 [DRD1] group -> 139123498 [GNAQ] group
- 139120631 [DRD1] group --- 139136813 [DRD2]
- 139114400 [GNAI] group -> 139142700 [NOS1]
- 139120084 [AVP] -> 139143489 [AVPR1A]/139143490 [AVPR1A]/139143492 [AVPR1A]
- 139143489 [AVPR1A]/139143490 [AVPR1A]/139143492 [AVPR1A] -> 139137277 [GNAS] group
- 139118459 [INS]/139147789 [INS] -> 139121230 [INSR]/139121252 [INSR]
- 139121230 [INSR]/139121252 [INSR] -> 139115770 [IRS2]
- 139115770 [IRS2] -> 139136552 [PIK3CA_B_D]/139136614 [PIK3CA_B_D]/139138885 [PIK3R1_2_3]
- beta-Endorphin -> 139132734 [OPRD1] group (139132734 [OPRD1], 139136261 [OPRD1], 139121825 [OPRK1], 139122239 [OPRK1], 139134332 [OPRK1], 139136259 [OPRK1], 139144003 [OPRK1], 139136258 [OPRM1], 139118076 [OPRL1], 139134274 [OPRL1], 139134978 [OPRL1])
- 139132734 [OPRD1] group -> 139123498 [GNAQ] group; 139114400 [GNAI] group
- 139150089 [TSHR] -> 139137277 [GNAS] group; 139123498 [GNAQ] group
- 139116248 [JAK2] -> 139116928 [STAT5B]
- 139140633 [CALCR] -> 139137277 [GNAS] group
- 139113984 [GHSR] group (139113984 [GHSR], 139126502 [GHSR], 139134222 [GHSR], 139134414 [GHSR], 139134455 [GHSR], 139134878 [GHSR], 139135936 [GHSR]) -> 139137277 [GNAS] group; 139123498 [GNAQ] group
- 3',5'-Cyclic AMP -> 139139762 [RAPGEF4]
- 139117845 [CCKAR] group (139117845 [CCKAR], 139118272 [CCKAR], 139130975 [CCKAR], 139130982 [CCKAR], 139136137 [CCKAR], 139137911 [CCKAR], 139138768 [CCKAR], 139139167 [CCKAR], 139139168 [CCKAR], 139139173 [CCKAR], 139139174 [CCKAR], 139148815 [CCKAR], 139150732 [CCKAR]) -> 139123498 [GNAQ] group; 139151531 [GNA13] group (139151531 [GNA13], 139151532 [GNA13], 139136760 [GNB1], 139121254 [GNB5], 139152299 [GNG13])
- 139151531 [GNA13] group -> 139134553 [RHOA]/139142735 [RHOA]
- Triiodothyronine -> 139143380 [THRA]
- Triiodothyronine -> 139140622 [ITGAV]
- 139140622 [ITGAV] -> 139149802 [PLCB]/139149803 [PLCB]
- Thyroxine -> 139140622 [ITGAV]
- Calcitonin gene-related peptide 1/Calcitonin gene-related peptide 2 -> 139140633 [CALCR]
- 139140633 [CALCR] -> 139114400 [GNAI] group; 139123498 [GNAQ] group
- Estradiol-17beta -> 139150366 [ESR1]
- 139130368 [SMAD1] -> 139116670 [SMAD4]
- 139140464 [PTH1R] -> 139123498 [GNAQ] group; 139137277 [GNAS] group
- 139117441 [ADIPOQ] group (139117441 [ADIPOQ], 139117878 [ADIPOQ], 139132117 [ADIPOQ], 139135491 [ADIPOQ], 139151797 [ADIPOQ]) -> 139122088 [ADIPOR]
- 139122088 [ADIPOR] -> 139135172 [APPL1]
- 139135172 [APPL1] -> 139138412 [STK11]

Genes
- 139134276: nociceptin receptor-like [K04282]
- 139148403: thyrotropin-releasing hormone receptor-like isoform X1 [K04282]
- 139149292: thyrotropin-releasing hormone receptor-like [K04282]
- 139123498: guanine nucleotide-binding protein subunit alpha-11 isoform X1 [K04634]
- 139120274: guanine nucleotide-binding protein subunit alpha-14-like [K04636]
- 139136760: guanine nucleotide-binding protein G(I)/G(S)/G(T) subunit beta-1 [K04536]
- 139121254: guanine nucleotide-binding protein subunit beta-5-like [K04539]
- 139152299: guanine nucleotide-binding protein subunit gamma-e-like [K04547]
- 139149802: 1-phosphatidylinositol 4,5-bisphosphate phosphodiesterase beta-1-like isoform X1 [K05858; EC 3.1.4.11]
- 139149803: 1-phosphatidylinositol 4,5-bisphosphate phosphodiesterase beta-4-like isoform X1 [K05858; EC 3.1.4.11]
- 139137277: guanine nucleotide-binding protein G(s) subunit alpha-like [K04632]
- 139148296: guanine nucleotide-binding protein G(s) subunit alpha-like [K04632]
- 139148327: adenylate cyclase type 2-like isoform X1 [K08042; EC 4.6.1.1]
- 139115848: adenylate cyclase type 3-like [K08043; EC 4.6.1.1]
- 139140483: LOW QUALITY PROTEIN: adenylate cyclase type 5-like [K08045; EC 4.6.1.1]
- 139115847: adenylate cyclase type 8-like [K08048; EC 4.6.1.1]
- 139130742: adenylate cyclase type 9-like [K08049; EC 4.6.1.1]
- 139138282: cAMP-dependent protein kinase catalytic subunit beta isoform X1 [K04345; EC 2.7.11.11]
- 139120275: somatostatin receptor type 2-like [K04217]
- 139120990: somatostatin receptor type 2-like [K04218]
- 139121828: somatostatin receptor type 2-like [K04218]
- 139121854: somatostatin receptor type 2-like [K04218]
- 139121873: somatostatin receptor type 2-like [K04218]
- 139121874: somatostatin receptor type 2-like [K04218]
- 139122006: somatostatin receptor type 2-like [K04218]
- 139122158: somatostatin receptor type 5-like [K04218]
- 139133075: somatostatin receptor type 2-like [K04218]
- 139134317: somatostatin receptor type 2-like [K04218]
- 139147881: galanin receptor 2b-like [K04218]
- 139151106: somatostatin receptor type 2-like [K04218]
- 139151560: somatostatin receptor type 2-like [K04218]
- 139116374: somatostatin receptor type 2-like [K04220]
- 139116391: somatostatin receptor type 2-like [K04220]
- 139121692: somatostatin receptor type 5-like isoform X1 [K04220]
- 139121729: somatostatin receptor type 4-like [K04220]
- 139121853: somatostatin receptor type 4-like [K04220]
- 139133951: somatostatin receptor type 5-like [K04220]
- 139134456: somatostatin receptor type 5-like [K04220]
- 139134499: somatostatin receptor type 4-like [K04220]
- 139134881: somatostatin receptor type 4-like [K04220]
- 139134946: QRFP-like peptide receptor [K04220]
- 139136071: allatostatin-A receptor-like [K04220]
- 139136260: delta-type opioid receptor-like [K04220]
- 139138987: somatostatin receptor type 1-like [K04220]
- 139142267: somatostatin receptor type 5-like [K04220]
- 139151825: somatostatin receptor type 5-like [K04220]
- 139120755: somatostatin receptor type 5-like [K04221]
- 139121726: somatostatin receptor type 5-like [K04221]
- 139134219: somatostatin receptor type 5-like [K04221]
- 139134947: somatostatin receptor type 5-like [K04221]
- 139136034: somatostatin receptor type 5-like [K04221]
- 139151184: mu-type opioid receptor-like [K04221]
- 139152854: allatostatin-A receptor-like [K04221]
- 139114400: guanine nucleotide-binding protein G(i) subunit alpha-3-like [K04630]
- 139134928: guanine nucleotide-binding protein G(i) subunit alpha [K04630]
- 139134932: guanine nucleotide-binding protein G(i) subunit alpha-3-like [K04630]
- 139147517: guanine nucleotide-binding protein G(o) subunit alpha-like [K04534]
- 139121871: gonadotropin-releasing hormone receptor-like [K04280]
- 139122139: gonadotropin-releasing hormone II receptor-like [K04280]
- 139114704: corticotropin-releasing factor receptor 1-like isoform X1 [K04578]
- 139140635: corticotropin-releasing factor receptor 2-like isoform X1 [K04579]
- 139119632: prolactin-releasing peptide receptor-like [K04314]
- 139120184: prolactin-releasing peptide receptor-like [K04314]
- 139124427: kappa-type opioid receptor-like [K04239]
- 139133512: orexin receptor type 2-like isoform X1 [K04239]
- 139133513: orexin/Hypocretin receptor type 1-like [K04239]
- 139133514: orexin receptor type 2-like [K04239]
- 139133515: orexin receptor type 2-like [K04239]
- 139120084: oxytocin-neurophysin 1-like [K05242]
- 139143489: mesotocin receptor-like [K04226]
- 139143490: mesotocin receptor-like [K04226]
- 139143492: oxytocin receptor-like [K04226]
- 139132734: nociceptin receptor-like [K04213]
- 139136261: melatonin receptor type 1B-B-like [K04213]
- 139121825: somatostatin receptor type 4-like [K04214]
- 139122239: allatostatin-A receptor-like [K04214]
- 139134332: kappa-type opioid receptor-like [K04214]
- 139136259: somatostatin receptor type 2-like [K04214]
- 139144003: allatostatin-A receptor-like [K04214]
- 139136258: nociceptin receptor-like [K04215]
- 139118076: mu-type opioid receptor-like [K04216]
- 139134274: mu-type opioid receptor-like [K04216]
- 139134978: somatostatin receptor type 4-like [K04216]
- 139150089: lutropin-choriogonadotropic hormone receptor-like [K04249]
- 139116248: tyrosine-protein kinase JAK2-like [K04447; EC 2.7.10.2]
- 139116928: signal transducer and activator of transcription 5B-like isoform X1 [K11224]
- 139139762: rap guanine nucleotide exchange factor 4-like isoform X1 [K04351]
- 139134480: monocarboxylate transporter 10-like [K08187]
- 139135657: monocarboxylate transporter 10-like [K08187]
- 139135659: monocarboxylate transporter 10-like [K08187]
- 139142031: monocarboxylate transporter 10-like [K08187]
- 139142463: monocarboxylate transporter 10-like [K08187]
- 139115086: solute carrier organic anion transporter family member 2A1-like [K08747]
- 139128372: solute carrier organic anion transporter family member 3A1-like [K08747]
- 139135121: solute carrier organic anion transporter family member 2A1-like [K08747]
- 139143380: thyroid hormone receptor beta-A-like isoform X1 [K05547]
- 139118117: type I iodothyronine deiodinase-like [K01562; EC 1.21.99.4]
- 139120252: thyroxine 5-deiodinase-like [K01562; EC 1.21.99.4]
- 139139205: type II iodothyronine deiodinase-like [K01562; EC 1.21.99.4]
- 139145226: type I iodothyronine deiodinase-like [K01562; EC 1.21.99.4]
- 139145233: type II iodothyronine deiodinase-like [K17904; EC 1.21.99.4]
- 139140622: integrin alpha-5-like isoform X1 [K06487]
- 139140633: calcitonin gene-related peptide type 1 receptor-like [K04576]
- 139140464: secretin receptor-like isoform X1 [K04585]
- 139116815: atrial natriuretic peptide receptor 1-like isoform X1 [K12323; EC 4.6.1.2]
- 139117290: atrial natriuretic peptide receptor 1-like isoform X1 [K12323; EC 4.6.1.2]
- 139117469: atrial natriuretic peptide receptor 1-like isoform X1 [K12323; EC 4.6.1.2]
- 139117470: atrial natriuretic peptide receptor 1-like isoform X1 [K12323; EC 4.6.1.2]
- 139117471: atrial natriuretic peptide receptor 1-like isoform X1 [K12323; EC 4.6.1.2]
- 139118041: atrial natriuretic peptide receptor 1-like [K12323; EC 4.6.1.2]
- 139118043: atrial natriuretic peptide receptor 1-like [K12323; EC 4.6.1.2]
- 139120716: atrial natriuretic peptide receptor 2-like isoform X1 [K12323; EC 4.6.1.2]
- 139129010: atrial natriuretic peptide receptor 1-like [K12323; EC 4.6.1.2]
- 139142280: atrial natriuretic peptide receptor 1-like isoform X1 [K12323; EC 4.6.1.2]
- 139145040: atrial natriuretic peptide receptor 1-like [K12323; EC 4.6.1.2]
- 139145212: atrial natriuretic peptide receptor 1-like [K12323; EC 4.6.1.2]
- 139146043: atrial natriuretic peptide receptor 1-like [K12323; EC 4.6.1.2]
- 139146187: atrial natriuretic peptide receptor 1-like [K12323; EC 4.6.1.2]
- 139148211: atrial natriuretic peptide receptor 1-like [K12323; EC 4.6.1.2]
- 139152511: atrial natriuretic peptide receptor 1-like [K12323; EC 4.6.1.2]
- 139138783: atrial natriuretic peptide receptor 2-like [K12324; EC 4.6.1.2]
- 139122536: cGMP-dependent protein kinase 1-like isoform X1 [K07376; EC 2.7.11.12]
- 139122648: cGMP-dependent protein kinase 1-like isoform X1 [K07376; EC 2.7.11.12]
- 139120296: alpha-1B adrenergic receptor-like [K04135]
- 139143601: alpha-1A adrenergic receptor-like [K04135]
- 139145473: alpha-1A adrenergic receptor-like [K04135]
- 139146118: alpha-1A adrenergic receptor-like [K04135]
- 139121441: histamine H2 receptor-like [K04136]
- 139136205: alpha-1B adrenergic receptor-like [K04136]
- 139137291: orexin receptor type 2-like isoform X1 [K04138]
- 139120221: alpha-2C adrenergic receptor-like [K04140]
- 139138040: beta-4C adrenergic receptor-like [K04141]
- 139139462: histamine H2 receptor-like [K04141]
- 139145108: histamine H2 receptor-like [K04141]
- 139146065: histamine H2 receptor-like [K04141]
- 139147042: beta-2 adrenergic receptor-like [K04141]
- 139120475: beta-2 adrenergic receptor-like [K04142]
- 139120929: G-protein coupled receptor 161-like [K04142]
- 139122820: beta-2 adrenergic receptor-like [K04142]
- 139125712: beta-2 adrenergic receptor-like [K04142]
- 139132698: beta-1 adrenergic receptor-like [K04142]
- 139150984: beta-2 adrenergic receptor-like [K04142]
- 139150985: adenosine receptor A3-like [K04142]
- 139116280: trace amine-associated receptor 7d-like [K04143]
- 139120624: dopamine receptor 1-like [K04144]
- 139120631: D(1) dopamine receptor-like [K04144]
- 139120634: D(1) dopamine receptor-like [K04144]
- 139147038: D(1A) dopamine receptor-like [K04144]
- 139136813: D(2) dopamine receptor-like [K04145]
- 139148816: D(3) dopamine receptor-like [K04146]
- 139120220: D(1) dopamine receptor-like [K05840]
- 139123040: adenosine receptor A1-like [K05840]
- 139130860: 5-hydroxytryptamine receptor 4-like [K05840]
- 139142700: nitric oxide synthase 1-like [K13240; EC 1.14.13.39]
- 139121735: solute carrier family 40 member 1-like [K14685]
- 139139986: ferroportin-like [K14685]
- 139139993: ferroportin-like [K14685]
- 139139994: ferroportin-like isoform X1 [K14685]
- 139133268: hephaestin-like protein isoform X1 [K14735; EC 1.16.3.1]
- 139115770: insulin receptor substrate 1-B-like isoform X1 [K07187]
- 139136552: phosphatidylinositol 4,5-bisphosphate 3-kinase catalytic subunit beta isoform-like [K00922; EC 2.7.1.153]
- 139136614: phosphatidylinositol 4,5-bisphosphate 3-kinase catalytic subunit alpha isoform-like [K00922; EC 2.7.1.153]
- 139138885: phosphatidylinositol 3-kinase regulatory subunit alpha-like isoform X1 [K02649]
- 139118459: insulin-like peptide [K04526]
- 139147789: bombyxin B-2-like [K04526]
- 139121230: insulin-like peptide receptor [K04527; EC 2.7.10.1]
- 139121252: insulin-like peptide receptor [K04527; EC 2.7.10.1]
- 139113984: growth hormone secretagogue receptor type 1-like [K04284]
- 139126502: allatostatin-A receptor-like [K04284]
- 139134222: growth hormone secretagogue receptor type 1-like [K04284]
- 139134414: kappa-type opioid receptor-like [K04284]
- 139134455: growth hormone secretagogue receptor type 1-like [K04284]
- 139134878: kappa-type opioid receptor-like [K04284]
- 139135936: growth hormone secretagogue receptor type 1-like [K04284]
- 139151531: guanine nucleotide-binding protein subunit alpha-13-like [K04639]
- 139151532: LOW QUALITY PROTEIN: guanine nucleotide-binding protein subunit alpha-13-like [K04639]
- 139134553: transforming protein RhoA [K04513]
- 139142735: uncharacterized protein [K04513]
- 139117845: cholecystokinin receptor type A-like [K04194]
- 139118272: galanin receptor type 1-like [K04194]
- 139130975: cholecystokinin receptor type A-like [K04194]
- 139130982: cholecystokinin receptor type A-like [K04194]
- 139136137: cholecystokinin receptor type A-like [K04194]
- 139137911: cholecystokinin receptor-like [K04194]
- 139138768: QRFP-like peptide receptor [K04194]
- 139139167: cholecystokinin receptor-like [K04194]
- 139139168: cholecystokinin receptor-like [K04194]
- 139139173: cholecystokinin receptor-like [K04194]
- 139139174: galanin receptor type 1-like [K04194]
- 139148815: cholecystokinin receptor-like [K04194]
- 139150732: 5-hydroxytryptamine receptor 7-like [K04194]
- 139134448: neuropeptide CCHamide-2 receptor-like [K05266]
- 139134880: substance-K receptor-like [K05266]
- 139143216: activin receptor type-1-like [K04675; EC 2.7.11.30]
- 139123176: bone morphogenetic protein receptor type-1B-like [K13578; EC 2.7.11.30]
- 139130368: mothers against decapentaplegic homolog 5-like isoform X1 [K04676]
- 139116670: mothers against decapentaplegic homolog 4-like isoform X1 [K04501]
- 139150366: estrogen receptor-like isoform X1 [K08550]
- 139117441: complement C1q tumor necrosis factor-related protein 3-like [K07296]
- 139117878: complement C1q tumor necrosis factor-related protein 2-like [K07296]
- 139132117: complement C1q-like protein 4 [K07296]
- 139135491: complement C1q tumor necrosis factor-related protein 2-like [K07296]
- 139151797: complement C1q tumor necrosis factor-related protein 3-like [K07296]
- 139122088: adiponectin receptor protein 1-like isoform X1 [K07297]
- 139135172: DCC-interacting protein 13-alpha-like isoform X1 [K08733]
- 139138412: serine/threonine-protein kinase stk11-like isoform X1 [K07298; EC 2.7.11.1]
